# RNA biosynthesis > RNA polymerase III-dependent transcription > TFIIIc transcription factor complex > promotor-binding component TFC3

Organism: Hordeum vulgare
Source: MapMan bin assignment (PLAZA 5.0)

Genes assigned to this bin (2):
- Horvu_MOREX_1H01G602700
- Horvu_MOREX_6H01G350300

Identifier: 15.4.4.3
Parent bin: RNA biosynthesis > RNA polymerase III-dependent transcription > TFIIIc transcription factor complex
